L-histidine degradation into L-glutamate in Glaciimonas soli

Class: Amino-acid degradation. Proteins placed by automatic annotation (unreviewed entries).

Sub-pathway: N-formimidoyl-L-glutamate from L-histidine
Step 1 of 3: histidine ammonia-lyase (EC 4.3.1.3). Genes: hutH (GEV47_04250, A0A843YTA3)
  L-histidine = trans-urocanate + NH4(+) [RHEA:21232]
Step 2 of 3: urocanate hydratase (EC 4.2.1.49). Genes: hutU (GEV47_04255, A0A843YPJ1)
  4-imidazolone-5-propanoate = trans-urocanate + H2O [RHEA:13101]
Step 3 of 3: imidazolonepropionase (EC 3.5.2.7). Genes: hutI (GEV47_04240, A0A843YQ61)
  4-imidazolone-5-propanoate + H2O = N-formimidoyl-L-glutamate [RHEA:23660]
